Sulfur metabolism in Molothrus ater

Class: Energy metabolism. Proteins placed by automatic annotation (unreviewed entries).

Member: sulfite oxidase (EC 1.8.3.1). Genes: Suox (MOLATE_R16629, A0A7L3V5Z1)
  sulfite + O2 + H2O = sulfate + H2O2 [RHEA:24600]
